Organism: Herpetosiphon aurantiacus DSM 785, genome GCA_000018565.1 (Chloroflexota); 3 of 8 orthologous groups of one pathway present.

- pdxH, Pyridoxine/pyridoxamine 5'-phosphate oxidase (COG0259; EC 1.4.3.5): Haur_1512 (ABX04156.1, 209 aa)
- SNZ1, Pyridoxal 5'-phosphate synthase subunit PdxS (COG0214; EC 4.3.3.6): Haur_3808 (ABX06444.1, 293 aa)
- SNZ2, Pyridoxal 5'-phosphate synthase subunit PdxT (glutamine amidotransferase) (COG0311; EC 4.3.3.6): Haur_3807 (ABX06443.1, 190 aa)
Not found in this genome: PdxB (COG1052), dxs (COG1154), pdxA (COG1995), pdxJ (COG0854), pdxK (COG2240)

Pathway or system: Pyridoxal phosphate biosynthesis.
